Organism: Arabidopsis thaliana
Source: MapMan bin assignment (MapMan store resource 532)

Aminotransferase (6):
AT1G50110 BCAT-1 BCAT-2 BCAT3 BCAT4 BCAT7

Alpha-keto dehydrogenase complex (7):
- AT1G21400 (thiamine diphosphate-binding fold (THDP-binding) superfamily protein)
- AT5G09300 (thiamine diphosphate-binding fold (THDP-binding) superfamily protein)
- BCDH BETA1 (branched-chain alpha-keto acid decarboxylase E1 beta subunit)
- BCE2 (2-oxoacid dehydrogenases acyltransferase family protein)
- DIN4 (Transketolase family protein)
- mtLPD1 (mitochondrial lipoamide dehydrogenase 1)
- mtLPD2 (lipoamide dehydrogenase 2)

Isovaleryl-CoA-dehydrogenase (1):
IVD

3-hydroxyisobutyryl-CoA hydrolase (3):
AT2G30660, AT2G30650, CHY1

Leucine (4):
AT2G26800, AT4G16800, MCCA, MCCB

Valine (2):
- ALDH6B2 (aldehyde dehydrogenase 6B2)
- AT4G20930 (6-phosphogluconate dehydrogenase family protein)

Isoleucine (1):
- AT4G20930 (6-phosphogluconate dehydrogenase family protein)

Acyl-CoA dehydrogenase oxidation (3):
ETFALPHA, ETFBETA, ETFQO

MapMan bin: Amino acid metabolism > amino acid degradation > branched-chain amino acids
Identifier: 4.6.7
Parent bin: Amino acid metabolism > amino acid degradation
Child terms with annotated genes: Amino acid metabolism > amino acid degradation > branched-chain amino acids > branched-chain aminotransferase (BCAT) (6); Amino acid metabolism > amino acid degradation > branched-chain amino acids > branched-chain alpha-keto acid dehydrogenase complex (7); Amino acid metabolism > amino acid degradation > branched-chain amino acids > isovaleryl-CoA-dehydrogenase (IVDH) (1); Amino acid metabolism > amino acid degradation > branched-chain amino acids > 3-hydroxyisobutyryl-CoA hydrolase (CHY) (3); Amino acid metabolism > amino acid degradation > branched-chain amino acids > leucine (4); Amino acid metabolism > amino acid degradation > branched-chain amino acids > valine (2); Amino acid metabolism > amino acid degradation > branched-chain amino acids > isoleucine (1); Amino acid metabolism > amino acid degradation > branched-chain amino acids > acyl-CoA dehydrogenase oxidation (3)
